One subsystem of EMBL GEMs Cellulosilyticum ruminicola JCM 14822, a genome-scale metabolic model of Cellulosilyticum ruminicola JCM 14822: 12 reactions and 16 genes.
The model file names no subsystems; reactions are grouped by the subsystem or pathway that their identifiers have in BiGG, VMH, KEGG or MetaCyc, so a group may be only a fragment of its pathway.

1. Alanyl aminopeptidase (cys-gly), EC 3.4.13.18
   Cys-Gly + H2O -> L-Cysteine + Glycine  (cytosol)
   Genes: WP_054741070.1 or WP_054741350.1 or WP_054742616.1

2. Cysteine synthase  Thiosulfate, EC 2.5.1.47, 2.5.1.49, 4.2.99.8
   O-Acetyl-L-serine + Reduced thioredoxin + Thiosulfate <-> Acetate + L-Cysteine + H+ + Sulfite + Oxidized thioredoxin  (cytosol)
   Genes: WP_054741411.1

3. Cysteine Desulfhydrase, EC 4.4.1.8
   L-Cysteine + H2O -> Hydrogen sulfide + Ammonium + Pyruvate  (cytosol)
   Genes: WP_054741237.1

4. Cysteine synthase, EC 2.5.1.65
   O-Acetyl-L-serine + Hydrogen sulfide -> Acetate + L-Cysteine + H+  (cytosol)
   Genes: WP_054740244.1 or WP_054741411.1 or WP_054742585.1 or WP_054744066.1

5. Cysteine desulfurase
   L-Cysteine -> L-Alanine + Sulfur  (cytosol)
   Genes: WP_054742924.1

6. Cysteine synthase, EC 2.5.1.47, 2.5.1.65
   O-Acetyl-L-serine + Hydrogen sulfide -> Acetate + L-Cysteine  (cytosol)
   Genes: WP_054741411.1

7. Sulfate adenyltransferase, EC 2.7.7.4
   ATP + GTP + H2O + Sulfate -> Adenosine 5'-phosphosulfate + GDP + Phosphate + Diphosphate  (cytosol)
   Genes: WP_054743178.1

8. Adenylyl-sulfate kinase, EC 2.7.1.25
   Adenosine 5'-phosphosulfate + ATP -> ADP + H+ + 3'-Phosphoadenylyl sulfate  (cytosol)
   Genes: WP_083461465.1

9. Phosphoadenylyl-sulfate reductase (thioredoxin), EC 1.8.4.8
   3'-Phosphoadenylyl sulfate + Reduced thioredoxin -> 2 H+ + Adenosine 3',5'-bisphosphate + Sulfite + Oxidized thioredoxin  (cytosol)
   Genes: WP_054740092.1 or WP_054744025.1

10. 3',5'-bisphosphate nucleotidase, EC 3.1.3.7
   H2O + Adenosine 3',5'-bisphosphate -> AMP + Phosphate  (cytosol)

11. Serine O-acetyltransferase, EC 2.3.1.30
   Acetyl-CoA + L-Serine <-> O-Acetyl-L-serine + Coenzyme A  (cytosol)
   Genes: WP_054740243.1 or WP_054742532.1

12. O-acetyl-L-serine sulfhydrylase, EC 2.5.1.47
   O-Acetyl-L-serine + Thiosulfate -> Acetate + S-Sulfo-L-cysteine  (cytosol)
   Genes: WP_054741411.1 or WP_054743500.1

Genes: WP_083461465.1, WP_054741411.1, WP_054741070.1, WP_054741350.1, WP_054742616.1, WP_054741237.1, WP_054742924.1, WP_054740244.1, WP_054742585.1, WP_054744066.1, WP_054740092.1, WP_054744025.1, WP_054743178.1, WP_054740243.1, WP_054742532.1, WP_054743500.1

Subsystem: Cysteine Metabolism